A KEGG organism pathway
Organism: Kwoniella bestiolae (Eukaryotes > Fungi > Basidiomycetes > Tremellomycetes)
Projected from a reference pathway through KEGG orthologs, so not all of it need apply to this organism.

Reaction sequence 1:
1) Palmitoyl-CoA => trans-Hexadec-2-enoyl-CoA. Palmitoyl-CoA + FAD <=> trans-Hexadec-2-enoyl-CoA + FADH2 (R01279, EC 1.3.3.6, 1.3.8.7). Catalysed by acyl-CoA oxidase: I302_107251 (30211413); acyl-CoA dehydrogenase: I302_100310 (30208081).
2) trans-Hexadec-2-enoyl-CoA <=> (S)-3-Hydroxyhexadecanoyl-CoA. (S)-3-Hydroxyhexadecanoyl-CoA <=> trans-Hexadec-2-enoyl-CoA + H2O (R04738, EC 4.2.1.17). Catalysed by enoyl-CoA hydratase: I302_106313 (30209836).
3) (S)-3-Hydroxyhexadecanoyl-CoA <=> 3-Oxopalmitoyl-CoA. (S)-3-Hydroxyhexadecanoyl-CoA + NAD+ <=> 3-Oxopalmitoyl-CoA + NADH + H+ (R04737, EC 1.1.1.35). Catalysed by 3-hydroxyacyl-CoA dehydrogenase: I302_108251 (30211782), I302_107944 (30212091).
4) 3-Oxopalmitoyl-CoA <=> Tetradecanoyl-CoA + Acetyl-CoA. Tetradecanoyl-CoA + Acetyl-CoA <=> CoA + 3-Oxopalmitoyl-CoA (R03991, EC 2.3.1.16). Catalysed by acetyl-CoA acyltransferase 2: I302_103234 (30206332); acetyl-CoA acyltransferase 1: I302_103285 (30206383).
5) Tetradecanoyl-CoA => trans-Tetradec-2-enoyl-CoA. Tetradecanoyl-CoA + FAD <=> trans-Tetradec-2-enoyl-CoA + FADH2 (R03990, EC 1.3.3.6, 1.3.8.7). Catalysed by acyl-CoA oxidase: I302_107251; acyl-CoA dehydrogenase: I302_100310.
6) trans-Tetradec-2-enoyl-CoA <=> (S)-3-Hydroxytetradecanoyl-CoA. (S)-3-Hydroxytetradecanoyl-CoA <=> trans-Tetradec-2-enoyl-CoA + H2O (R04740, EC 4.2.1.17). Catalysed by enoyl-CoA hydratase: I302_106313.
7) (S)-3-Hydroxytetradecanoyl-CoA <=> 3-Oxotetradecanoyl-CoA. (S)-3-Hydroxytetradecanoyl-CoA + NAD+ <=> 3-Oxotetradecanoyl-CoA + NADH (R04739, EC 1.1.1.35). Catalysed by 3-hydroxyacyl-CoA dehydrogenase: I302_108251, I302_107944.
8) 3-Oxotetradecanoyl-CoA <=> Lauroyl-CoA + Acetyl-CoA. Lauroyl-CoA + Acetyl-CoA <=> CoA + 3-Oxotetradecanoyl-CoA (R03858, EC 2.3.1.16). Catalysed by acetyl-CoA acyltransferase 2: I302_103234; acetyl-CoA acyltransferase 1: I302_103285.
9) Lauroyl-CoA => 2-trans-Dodecenoyl-CoA. Lauroyl-CoA + FAD <=> 2-trans-Dodecenoyl-CoA + FADH2 (R03857, EC 1.3.3.6, 1.3.8.7). Catalysed by acyl-CoA oxidase: I302_107251; acyl-CoA dehydrogenase: I302_100310.
10) 2-trans-Dodecenoyl-CoA <=> (S)-3-Hydroxydodecanoyl-CoA. (S)-3-Hydroxydodecanoyl-CoA <=> 2-trans-Dodecenoyl-CoA + H2O (R04170, EC 4.2.1.17). Catalysed by enoyl-CoA hydratase: I302_106313.
11) (S)-3-Hydroxydodecanoyl-CoA <=> 3-Oxododecanoyl-CoA. (S)-3-Hydroxydodecanoyl-CoA + NAD+ <=> 3-Oxododecanoyl-CoA + NADH + H+ (R04741, EC 1.1.1.35). Catalysed by 3-hydroxyacyl-CoA dehydrogenase: I302_108251, I302_107944.
12) 3-Oxododecanoyl-CoA <=> Decanoyl-CoA + Acetyl-CoA. Decanoyl-CoA + Acetyl-CoA <=> CoA + 3-Oxododecanoyl-CoA (R04742, EC 2.3.1.16). Catalysed by acetyl-CoA acyltransferase 2: I302_103234; acetyl-CoA acyltransferase 1: I302_103285.
13) Decanoyl-CoA => trans-Dec-2-enoyl-CoA. Decanoyl-CoA + FAD <=> trans-Dec-2-enoyl-CoA + FADH2 (R04754, EC 1.3.3.6, 1.3.8.7). Catalysed by acyl-CoA oxidase: I302_107251; acyl-CoA dehydrogenase: I302_100310.
14) trans-Dec-2-enoyl-CoA <=> (S)-Hydroxydecanoyl-CoA. (S)-Hydroxydecanoyl-CoA <=> trans-Dec-2-enoyl-CoA + H2O (R04744, EC 4.2.1.17). Catalysed by enoyl-CoA hydratase: I302_106313.
15) (S)-Hydroxydecanoyl-CoA <=> 3-Oxodecanoyl-CoA. (S)-Hydroxydecanoyl-CoA + NAD+ <=> 3-Oxodecanoyl-CoA + NADH + H+ (R04743, EC 1.1.1.35). Catalysed by 3-hydroxyacyl-CoA dehydrogenase: I302_108251, I302_107944.
16) 3-Oxodecanoyl-CoA <=> Octanoyl-CoA + Acetyl-CoA. Octanoyl-CoA + Acetyl-CoA <=> CoA + 3-Oxodecanoyl-CoA (R03778, EC 2.3.1.16). Catalysed by acetyl-CoA acyltransferase 2: I302_103234; acetyl-CoA acyltransferase 1: I302_103285.
17) Octanoyl-CoA => trans-Oct-2-enoyl-CoA. Octanoyl-CoA + FAD <=> trans-Oct-2-enoyl-CoA + FADH2 (R03777, EC 1.3.3.6, 1.3.8.7). Catalysed by acyl-CoA oxidase: I302_107251; acyl-CoA dehydrogenase: I302_100310.
18) trans-Oct-2-enoyl-CoA <=> (S)-3-Hydroxyoctanoyl-CoA. (S)-3-Hydroxyoctanoyl-CoA <=> trans-Oct-2-enoyl-CoA + H2O (R04746, EC 4.2.1.17). Catalysed by enoyl-CoA hydratase: I302_106313.
19) (S)-3-Hydroxyoctanoyl-CoA <=> 3-Oxooctanoyl-CoA. (S)-3-Hydroxyoctanoyl-CoA + NAD+ <=> 3-Oxooctanoyl-CoA + NADH + H+ (R04745, EC 1.1.1.35). Catalysed by 3-hydroxyacyl-CoA dehydrogenase: I302_108251, I302_107944.
20) 3-Oxooctanoyl-CoA <=> Hexanoyl-CoA + Acetyl-CoA. Hexanoyl-CoA + Acetyl-CoA <=> CoA + 3-Oxooctanoyl-CoA (R04747, EC 2.3.1.16). Catalysed by acetyl-CoA acyltransferase 2: I302_103234; acetyl-CoA acyltransferase 1: I302_103285.
21) Hexanoyl-CoA => trans-Hex-2-enoyl-CoA. Hexanoyl-CoA + FAD <=> trans-Hex-2-enoyl-CoA + FADH2 (R04751, EC 1.3.3.6, 1.3.8.5, 1.3.8.7). Catalysed by acyl-CoA oxidase: I302_107251; acyl-CoA dehydrogenase: I302_100310; short-chain 2-methylacyl-CoA dehydrogenase: I302_106923 (30210210).
22) trans-Hex-2-enoyl-CoA <=> (S)-Hydroxyhexanoyl-CoA. (S)-Hydroxyhexanoyl-CoA <=> trans-Hex-2-enoyl-CoA + H2O (R04749, EC 4.2.1.17). Catalysed by enoyl-CoA hydratase: I302_106313.
23) (S)-Hydroxyhexanoyl-CoA <=> 3-Oxohexanoyl-CoA. (S)-Hydroxyhexanoyl-CoA + NAD+ <=> 3-Oxohexanoyl-CoA + NADH + H+ (R04748, EC 1.1.1.35). Catalysed by 3-hydroxyacyl-CoA dehydrogenase: I302_108251, I302_107944.
24) 3-Oxohexanoyl-CoA <=> Butanoyl-CoA + Acetyl-CoA. Acetyl-CoA + Butanoyl-CoA <=> CoA + 3-Oxohexanoyl-CoA (R01177, EC 2.3.1.16, 2.3.1.9). Catalysed by acetyl-CoA C-acetyltransferase: I302_102347 (30205439); acetyl-CoA acyltransferase 2: I302_103234; acetyl-CoA acyltransferase 1: I302_103285.
25) Butanoyl-CoA => Crotonoyl-CoA. Butanoyl-CoA + FAD <=> FADH2 + Crotonoyl-CoA (R01175, EC 1.3.3.6, 1.3.8.7). Catalysed by acyl-CoA oxidase: I302_107251; acyl-CoA dehydrogenase: I302_100310; short-chain 2-methylacyl-CoA dehydrogenase: I302_106923.
26) Crotonoyl-CoA <=> (S)-3-Hydroxybutanoyl-CoA. (S)-3-Hydroxybutanoyl-CoA <=> Crotonoyl-CoA + H2O (R03026, EC 4.2.1.17). Catalysed by enoyl-CoA hydratase: I302_106313.
27) (S)-3-Hydroxybutanoyl-CoA <=> Acetoacetyl-CoA. (S)-3-Hydroxybutanoyl-CoA + NAD+ <=> Acetoacetyl-CoA + NADH + H+ (R01975, EC 1.1.1.35). Catalysed by 3-hydroxyacyl-CoA dehydrogenase: I302_108251, I302_107944.
28) Acetoacetyl-CoA <=> Acetyl-CoA. 2 Acetyl-CoA <=> CoA + Acetoacetyl-CoA (R00238, EC 2.3.1.16, 2.3.1.9). Catalysed by acetyl-CoA C-acetyltransferase: I302_102347; acetyl-CoA acyltransferase 2: I302_103234; acetyl-CoA acyltransferase 1: I302_103285.

Further reactions:
- Hexadecanoic acid <=> Palmitoyl-CoA. ATP + Hexadecanoic acid + CoA <=> AMP + Palmitoyl-CoA + Diphosphate (R01280, EC 6.2.1.3). Catalysed by long-chain-fatty-acid---CoA ligase: I302_102458 (30205547), I302_104225 (30207333), I302_106220 (30209744).
- Glutaryl-CoA => Crotonoyl-CoA. Glutaryl-CoA + FAD <=> FADH2 + Crotonoyl-CoA + CO2 (R02487, EC 1.3.8.6). Catalysed by glutaryl-CoA dehydrogenase: I302_109011 (30212552).
- Primary alcohol <=> Aldehyde. Primary alcohol + NAD+ <=> Aldehyde + NADH + H+ (R00623, EC 1.1.1.1). Catalysed by S-(hydroxymethyl)glutathione dehydrogenase / alcohol dehydrogenase: I302_104680 (30213650); alcohol dehydrogenase, propanol-preferring: I302_107376 (30211285).
- Aldehyde <=> Fatty acid. Aldehyde + NAD+ + H2O <=> Fatty acid + NADH + H+ (R00631, EC 1.2.1.3). Catalysed by aldehyde dehydrogenase (NAD+): I302_102644 (30205733), I302_100006 (30207777), I302_101050 (30208825), I302_107229 (30211435), I302_108567 (30211459), I302_107929 (30212106); aldehyde dehydrogenase family 7 member A1: I302_103007 (30206102).

The pathway described above: Fatty acid degradation - Kwoniella bestiolae
KEGG pathway kbi00071
Class: Metabolism > Lipid metabolism

Modules complete in this genome:
- beta-Oxidation, acyl-CoA synthesis (M00086)
- beta-Oxidation (M00087)
